MapMan bin: Protein modification > tyrosine sulfation
Species: Oryza brachyantha
Database: MapMan bin assignment (PLAZA 5.0)
Identifier: 18.6
Parent bin: Protein modification
Child terms with annotated genes: Protein modification > tyrosine sulfation > tyrosyl protein sulfotransferase (1)

Protein modification > tyrosine sulfation > tyrosyl protein sulfotransferase (1):
OB06G13600
